Organism: Pedobacter cryophilus. Proteins placed by automatic annotation (unreviewed entries).

Member: lipid IVA 3-deoxy-D-manno-octulosonic acid transferase (EC 2.4.99.12). Genes: FA046_00095 (A0A4U1C2Y0)
  lipid IVA (E. coli) + CMP-3-deoxy-beta-D-manno-octulosonate = alpha-Kdo-(2->6)-lipid IVA (E. coli) + CMP + H(+) [RHEA:28066]

Pathway: LPS core biosynthesis (bacterial outer membrane biogenesis) in Pedobacter cryophilus.
